2740518.4 (emmamglass/ProbioticsAndWomensHealth): Sphingolipid metabolism
Organism: Pseudomonas faucium
3 reactions and 8 genes.
The model file names no subsystems; reactions are grouped by the subsystem or pathway that their identifiers have in BiGG, VMH, KEGG or MetaCyc, so a group may be only a fragment of its pathway.
Identifiers like bcel:BcellWH2_01846 are KEGG genes, often of other species, which seem to stand in for this genome's matching genes.

reaction | equation | compartment | EC | gene rule | PMID
rxn06798_c: Sulfatide sulfohydrolase | Sulfatide + H2O <-> Sulfate + H+ + Cerebroside | cytosol | 3.1.6.1, 3.1.6.8 | bcel:BcellWH2_01846 or vir:X953_15095 or str:Sterm_2100 or pcay:FRD00_07775 or sus:Acid_7475 | -
rxn15443_c: Acylneuraminyl hydrolase | Cerebroside + 5-acetamido-3,5-dideoxy-D-glycero-beta-D-galacto-non-2-ulopyranosonate <-> H2O + GM4 | cytosol | 3.2.1.18 | grw:FTO74_06220 or roo:G5S37_06950 | -
rxn15402_c: R06099 | LacCer + H2O <-> alpha-D-Galactose + Glucocerebroside | cytosol | 3.2.1.23 | lrs:PX52LOC_03356 | -

Genes: grw:FTO74_06220, roo:G5S37_06950, bcel:BcellWH2_01846, vir:X953_15095, str:Sterm_2100, pcay:FRD00_07775, sus:Acid_7475, lrs:PX52LOC_03356